Organism: Gossypium barbadense. Proteins placed by automatic annotation (unreviewed entries).

Sub-pathway: IMP from AMP
Step 1 of 1: AMP deaminase (EC 3.5.4.6). Genes: ES319_D09G180700v1 (A0A5J5QA68), ES319_D04G152400v1 (A0A5J5RYH6), ES319_D01G155900v1 (A0A5J5SUB1), ES319_A04G112200v1 (A0A5J5W835), ES319_A01G149700v1 (A0A5J5WYN9)
  AMP + H2O + H(+) = IMP + NH4(+) [RHEA:14777]

Sub-pathway: IMP from hypoxanthine
Step 1 of 1: hypoxanthine phosphoribosyltransferase (EC 2.4.2.8). Genes: ES319_A06G121600v1 (A0A2P5YJI4), ES319_D06G135500v1 (A0A5J5R1A2)
  IMP + diphosphate = hypoxanthine + 5-phospho-alpha-D-ribose 1-diphosphate [RHEA:17973]

Not placed at a step:
Other members. Genes: ES319_A04G112200v1 (A0A5J5W869), ES319_A01G149700v1 (A0A5J5WXY4)

Pathway: IMP biosynthesis via salvage pathway (purine metabolism) in Gossypium barbadense.
